Organism: Oryza alta
Source: MapMan bin assignment (PLAZA 5.0)

Genes assigned to this bin (17):
GWHGAZTO032389 GWHGAZTO092191 GWHGAZTO042339 GWHGAZTO010571 GWHGAZTO092285 GWHGAZTO044680 GWHGAZTO071695 GWHGAZTO020034 GWHGAZTO013811 GWHGAZTO065378 GWHGAZTO065725 GWHGAZTO089993 GWHGAZTO081443 GWHGAZTO044769 GWHGAZTO013388 GWHGAZTO062750 GWHGAZTO010160

MapMan bin: Protein modification > phosphorylation > STE protein kinase superfamily > protein kinase (MAP3K-WNK)
Identifier: 18.4.2.4
Parent bin: Protein modification > phosphorylation > STE protein kinase superfamily
